Clusters of the STRING functional association network
Organism: Aegilops tauschii
Each line gives the genes, then the name.

A0A452XD47 (Uncharacterized protein); A0A452XD68 (Proton_antipo_M domain-containing protein); A0A452XDM8 (Uncharacterized protein); A0A452XDU2 (Uncharacterized protein); A0A452XEM0 (Uncharacterized protein); A0A452YE02 (Uncharacterized protein); A0A452YKN7 (NAD(P)H-quinone oxidoreductase subunit J, chloroplastic); A0A452YMD8 (Proton_antipo_M domain-containing protein); A0A452YMF6 (Oxidored_q6 domain-containing protein); A0A452YPM1 (Cytochrome c oxidase subunit 1); A0A453B723 (Cytochrome c oxidase subunit 1); A0A453BE47 (Complex1_49kDa domain-containing protein); A0A453BE55 (Uncharacterized protein); A0A453C0N9 (Proton_antipo_M domain-containing protein); A0A453CAX8 (Uncharacterized protein); A0A453D4K3 (Proton_antipo_M domain-containing protein); A0A453DEY7 (NAD(P)H-quinone oxidoreductase subunit J, chloroplastic); A0A453DFA8 (Uncharacterized protein); A0A453DNV0 (CYTB_NTER domain-containing protein); A0A453DWB9 (DUF1618 domain-containing protein); A0A453DWI5 (DUF1618 domain-containing protein); A0A453E7D7 (COX2_TM domain-containing protein); A0A453E7E0 (NADH-ubiquinone oxidoreductase chain 3); A0A453EQZ1 (Uncharacterized protein); A0A453ET54 (4Fe-4S ferredoxin-type domain-containing protein); A0A453FTT7 (Cytochrome c oxidase subunit 3); A0A453G3Z6 (Proton_antipo_M domain-containing protein); A0A453HTU0 (COX2_TM domain-containing protein); A0A453HUA5 (Cytochrome c oxidase subunit 1); A0A453HUH3 (Cytochrome c oxidase subunit 1); A0A453I577 (Cytochrome c oxidase subunit 3); A0A453I7G9 (Uncharacterized protein); A0A453KHH6 (NAD(P)-bd_dom domain-containing protein); A0A453LG34 (Complex1_49kDa domain-containing protein); A0A453LI79 (Complex1_49kDa domain-containing protein); A0A453LIB4 (Proton_antipo_M domain-containing protein); A0A453LIF2 (Proton_antipo_M domain-containing protein); A0A453N3J5 (Uncharacterized protein); A0A453P6D3 (Uncharacterized protein); A0A453RI80 (Complex1_30kDa domain-containing protein); A0A453S7E7 (Uncharacterized protein); A0A453SNG1 (Uncharacterized protein); A0A453SZT0 (NADH-ubiquinone oxidoreductase chain 3); A0A453T0C7 (Rieske domain-containing protein); A0A453TAU5 (Proton_antipo_M domain-containing protein) -> Oxidoreduction-driven active transmembrane transporter activity, and Photosystem I protein PsaC
A0A452XTM0 (Uncharacterized protein); A0A452XY75 (Cyclic nucleotide-binding domain-containing protein); A0A452ZGP6 (Cyclic nucleotide-binding domain-containing protein); A0A453AHS2 (Uncharacterized protein); A0A453AHU2 (Uncharacterized protein); A0A453AI20 (FBD domain-containing protein); A0A453CMY8 (Uncharacterized protein); A0A453CPM1 (Uncharacterized protein); A0A453CY65 (F-box domain-containing protein); A0A453D9C0 (Cyclic nucleotide-binding domain-containing protein); A0A453EKT4 (Uncharacterized protein); A0A453F747 (Uncharacterized protein); A0A453FPA7 (Cyclic nucleotide-binding domain-containing protein); A0A453HI64 (Cyclic nucleotide-binding domain-containing protein); A0A453HK14 (F-box domain-containing protein); A0A453HKG1 (Uncharacterized protein); A0A453JUD9 (FBD domain-containing protein); A0A453KXU3 (Cyclic nucleotide-binding domain-containing protein); A0A453L828 (F-box domain-containing protein); A0A453LJL8 (Uncharacterized protein); A0A453LM76 (Cyclic nucleotide-binding domain-containing protein); A0A453LQ79 (Cyclic nucleotide-binding domain-containing protein); A0A453LUT0 (Cyclic nucleotide-binding domain-containing protein); A0A453N375 (Uncharacterized protein); A0A453P0G7 (Cyclic nucleotide-binding domain-containing protein); A0A453P4I1 (Cyclic nucleotide-binding domain-containing protein); A0A453PNT3 (Ion_trans domain-containing protein); A0A453Q3W2 (F-box domain-containing protein); A0A453QZB7 (Cyclic nucleotide-binding domain-containing protein); A0A453RZ21 (F-box domain-containing protein); A0A453RZ54 (Uncharacterized protein); A0A453SFY8 (Uncharacterized protein); A0A453T5A1 (Uncharacterized protein) -> Mixed, incl. Ion transport protein, and AT1G29970-like
A0A452XTM0 (Uncharacterized protein); A0A452XY75 (Cyclic nucleotide-binding domain-containing protein); A0A452ZGP6 (Cyclic nucleotide-binding domain-containing protein); A0A453AHS2 (Uncharacterized protein); A0A453CMY8 (Uncharacterized protein); A0A453CPM1 (Uncharacterized protein); A0A453CY65 (F-box domain-containing protein); A0A453D9C0 (Cyclic nucleotide-binding domain-containing protein); A0A453EKT4 (Uncharacterized protein); A0A453F747 (Uncharacterized protein); A0A453FPA7 (Cyclic nucleotide-binding domain-containing protein); A0A453HI64 (Cyclic nucleotide-binding domain-containing protein); A0A453HK14 (F-box domain-containing protein); A0A453KXU3 (Cyclic nucleotide-binding domain-containing protein); A0A453L828 (F-box domain-containing protein); A0A453LJL8 (Uncharacterized protein); A0A453LM76 (Cyclic nucleotide-binding domain-containing protein); A0A453LQ79 (Cyclic nucleotide-binding domain-containing protein); A0A453LUT0 (Cyclic nucleotide-binding domain-containing protein); A0A453N375 (Uncharacterized protein); A0A453P0G7 (Cyclic nucleotide-binding domain-containing protein); A0A453P4I1 (Cyclic nucleotide-binding domain-containing protein); A0A453PNT3 (Ion_trans domain-containing protein); A0A453Q3W2 (F-box domain-containing protein); A0A453QZB7 (Cyclic nucleotide-binding domain-containing protein); A0A453RZ54 (Uncharacterized protein); A0A453SFY8 (Uncharacterized protein); A0A453T5A1 (Uncharacterized protein) -> Mixed, incl. Ion transport protein, and AT1G29970-like
A0A452XY75 (Cyclic nucleotide-binding domain-containing protein); A0A453AHS2 (Uncharacterized protein); A0A453CMY8 (Uncharacterized protein); A0A453CPM1 (Uncharacterized protein); A0A453CY65 (F-box domain-containing protein); A0A453D9C0 (Cyclic nucleotide-binding domain-containing protein); A0A453EKT4 (Uncharacterized protein); A0A453F747 (Uncharacterized protein); A0A453HI64 (Cyclic nucleotide-binding domain-containing protein); A0A453HK14 (F-box domain-containing protein); A0A453LJL8 (Uncharacterized protein); A0A453LM76 (Cyclic nucleotide-binding domain-containing protein); A0A453LQ79 (Cyclic nucleotide-binding domain-containing protein); A0A453P0G7 (Cyclic nucleotide-binding domain-containing protein); A0A453P4I1 (Cyclic nucleotide-binding domain-containing protein); A0A453QZB7 (Cyclic nucleotide-binding domain-containing protein); A0A453SFY8 (Uncharacterized protein) -> Mixed, incl. Ion transport protein, and AT1G29970-like
A0A452XD47 (Uncharacterized protein); A0A452XDM8 (Uncharacterized protein); A0A452XDU2 (Uncharacterized protein); A0A452XEM0 (Uncharacterized protein); A0A452YE02 (Uncharacterized protein); A0A452YKN7 (NAD(P)H-quinone oxidoreductase subunit J, chloroplastic); A0A452YMD8 (Proton_antipo_M domain-containing protein); A0A452YMF6 (Oxidored_q6 domain-containing protein); A0A452YPM1 (Cytochrome c oxidase subunit 1); A0A453B723 (Cytochrome c oxidase subunit 1); A0A453BE47 (Complex1_49kDa domain-containing protein); A0A453C0N9 (Proton_antipo_M domain-containing protein); A0A453CAX8 (Uncharacterized protein); A0A453D4K3 (Proton_antipo_M domain-containing protein); A0A453DFA8 (Uncharacterized protein); A0A453DNV0 (CYTB_NTER domain-containing protein); A0A453DWB9 (DUF1618 domain-containing protein); A0A453E7E0 (NADH-ubiquinone oxidoreductase chain 3); A0A453EQZ1 (Uncharacterized protein); A0A453ET54 (4Fe-4S ferredoxin-type domain-containing protein); A0A453FTT7 (Cytochrome c oxidase subunit 3); A0A453G3Z6 (Proton_antipo_M domain-containing protein); A0A453HTU0 (COX2_TM domain-containing protein); A0A453HUA5 (Cytochrome c oxidase subunit 1); A0A453I577 (Cytochrome c oxidase subunit 3); A0A453I7G9 (Uncharacterized protein); A0A453KHH6 (NAD(P)-bd_dom domain-containing protein); A0A453LI79 (Complex1_49kDa domain-containing protein); A0A453LIB4 (Proton_antipo_M domain-containing protein); A0A453LIF2 (Proton_antipo_M domain-containing protein); A0A453P6D3 (Uncharacterized protein); A0A453RI80 (Complex1_30kDa domain-containing protein); A0A453T0C7 (Rieske domain-containing protein) -> Mixed, incl. Electron transport coupled proton transport, and Electron transporter, transferring electrons within cytochrome b6/f complex of photosystem II activity
A0A452XY75 (Cyclic nucleotide-binding domain-containing protein); A0A453CMY8 (Uncharacterized protein); A0A453CPM1 (Uncharacterized protein); A0A453D9C0 (Cyclic nucleotide-binding domain-containing protein); A0A453EKT4 (Uncharacterized protein); A0A453F747 (Uncharacterized protein); A0A453HI64 (Cyclic nucleotide-binding domain-containing protein); A0A453LJL8 (Uncharacterized protein); A0A453LM76 (Cyclic nucleotide-binding domain-containing protein); A0A453P4I1 (Cyclic nucleotide-binding domain-containing protein); A0A453SFY8 (Uncharacterized protein) -> Ion transport protein, and AT1G29970-like
A0A453CPM1 (Uncharacterized protein); A0A453D9C0 (Cyclic nucleotide-binding domain-containing protein); A0A453HI64 (Cyclic nucleotide-binding domain-containing protein); A0A453LJL8 (Uncharacterized protein); A0A453SFY8 (Uncharacterized protein) -> cAMP binding, and ProlycopenC2 and GRAM domain-containing protein At1g03370/At5g50170-like
A0A452XD47 (Uncharacterized protein); A0A452XDM8 (Uncharacterized protein); A0A452YE02 (Uncharacterized protein); A0A452YKN7 (NAD(P)H-quinone oxidoreductase subunit J, chloroplastic); A0A452YMD8 (Proton_antipo_M domain-containing protein); A0A452YMF6 (Oxidored_q6 domain-containing protein); A0A453B723 (Cytochrome c oxidase subunit 1); A0A453CAX8 (Uncharacterized protein); A0A453D4K3 (Proton_antipo_M domain-containing protein); A0A453DWB9 (DUF1618 domain-containing protein); A0A453E7E0 (NADH-ubiquinone oxidoreductase chain 3); A0A453EQZ1 (Uncharacterized protein); A0A453ET54 (4Fe-4S ferredoxin-type domain-containing protein); A0A453HUA5 (Cytochrome c oxidase subunit 1); A0A453I577 (Cytochrome c oxidase subunit 3); A0A453KHH6 (NAD(P)-bd_dom domain-containing protein); A0A453LI79 (Complex1_49kDa domain-containing protein); A0A453LIB4 (Proton_antipo_M domain-containing protein) -> Mixed, incl. 4Fe-4S binding domain, and Electron transport coupled proton transport
A0A452XD47 (Uncharacterized protein); A0A452YE02 (Uncharacterized protein); A0A452YKN7 (NAD(P)H-quinone oxidoreductase subunit J, chloroplastic); A0A452YMD8 (Proton_antipo_M domain-containing protein); A0A452YMF6 (Oxidored_q6 domain-containing protein); A0A453D4K3 (Proton_antipo_M domain-containing protein); A0A453DWB9 (DUF1618 domain-containing protein); A0A453E7E0 (NADH-ubiquinone oxidoreductase chain 3); A0A453ET54 (4Fe-4S ferredoxin-type domain-containing protein); A0A453HUA5 (Cytochrome c oxidase subunit 1); A0A453I577 (Cytochrome c oxidase subunit 3); A0A453LI79 (Complex1_49kDa domain-containing protein); A0A453LIB4 (Proton_antipo_M domain-containing protein) -> Mostly uncharacterized, incl. NADH:ubiquinone oxidoreductase, 30kDa subunit, conserved site, and NADH-quinone oxidoreductase, chain M/4
A0A452ZGP6 (Cyclic nucleotide-binding domain-containing protein); A0A453FPA7 (Cyclic nucleotide-binding domain-containing protein); A0A453LUT0 (Cyclic nucleotide-binding domain-containing protein); A0A453N375 (Uncharacterized protein); A0A453Q3W2 (F-box domain-containing protein); A0A453RZ54 (Uncharacterized protein) -> cAMP binding, and F-box protein, plant
A0A452XD47 (Uncharacterized protein); A0A452YKN7 (NAD(P)H-quinone oxidoreductase subunit J, chloroplastic); A0A452YMF6 (Oxidored_q6 domain-containing protein); A0A453ET54 (4Fe-4S ferredoxin-type domain-containing protein); A0A453LI79 (Complex1_49kDa domain-containing protein) -> Mixed, incl. NADH:ubiquinone oxidoreductase, 30kDa subunit, conserved site, and NADH-plastoquinone oxidoreductase, subunit I
A0A453JCK2 (Uncharacterized protein); A0A453JCW3 (Uncharacterized protein); A0A453JD10 (Uncharacterized protein); A0A453Q931 (Uncharacterized protein); A0A453QEH3 (Uncharacterized protein) -> Cysteine peptidase, asparagine active site
A0A452YLP8 (Uncharacterized protein); A0A452ZDX9 (Uncharacterized protein); A0A453A0Z9 (Carboxypeptidase); A0A453A104 (Carboxypeptidase); A0A453AD64 (Uncharacterized protein); A0A453AH13 (Carboxypeptidase); A0A453AKT8 (Carboxypeptidase); A0A453AUN4 (Carboxypeptidase); A0A453B6K1 (Peptidase A1 domain-containing protein); A0A453BS32 (Peptidase A1 domain-containing protein); A0A453C2U6 (Uncharacterized protein); A0A453DI40 (Peptidase A1 domain-containing protein); A0A453E4C2 (Uncharacterized protein); A0A453EL74 (Uncharacterized protein); A0A453FCM4 (Glycosyltransferase); A0A453FHU5 (Uncharacterized protein); A0A453FQJ4 (Uncharacterized protein); A0A453GPQ5 (Peptidase A1 domain-containing protein); A0A453HA56 (Uncharacterized protein); A0A453HAQ4 (Uncharacterized protein); A0A453HGC3 (Uncharacterized protein); A0A453IS60 (Carboxypeptidase); A0A453IYV1 (Peptidase A1 domain-containing protein); A0A453J588 (Uncharacterized protein); A0A453KWF3 (Peptidase A1 domain-containing protein); A0A453KYQ1 (Peptidase A1 domain-containing protein); A0A453KZ35 (Peptidase A1 domain-containing protein); A0A453KZW5 (Carboxypeptidase); A0A453L0A5 (Uncharacterized protein); A0A453L0D8 (Uncharacterized protein); A0A453L429 (Uncharacterized protein); A0A453LCJ2 (Uncharacterized protein); A0A453LCW9 (Uncharacterized protein); A0A453M4Y0 (Peptidase A1 domain-containing protein); A0A453MTE0 (Uncharacterized protein); A0A453MUF5 (Carboxypeptidase); A0A453N7X1 (F-box domain-containing protein); A0A453NNY4 (Glycosyltransferase); A0A453NPY9 (Carboxypeptidase); A0A453NV80 (Uncharacterized protein); A0A453P546 (Carboxypeptidase); A0A453QCA0 (Uncharacterized protein); A0A453QPP9 (FBD domain-containing protein); A0A453QTK1 (Uncharacterized protein); A0A453R965 (F-box domain-containing protein); A0A453SC23 (FBD domain-containing protein); A0A453SFL9 (Uncharacterized protein); A0A453SZH7 (Uncharacterized protein) -> Serine carboxypeptidase, and Pepsin-like domain, plant
A0A452YLP8 (Uncharacterized protein); A0A453A0Z9 (Carboxypeptidase); A0A453AD64 (Uncharacterized protein); A0A453AUN4 (Carboxypeptidase); A0A453B6K1 (Peptidase A1 domain-containing protein); A0A453BS32 (Peptidase A1 domain-containing protein); A0A453DI40 (Peptidase A1 domain-containing protein); A0A453E4C2 (Uncharacterized protein); A0A453FCM4 (Glycosyltransferase); A0A453FHU5 (Uncharacterized protein); A0A453FQJ4 (Uncharacterized protein); A0A453GPQ5 (Peptidase A1 domain-containing protein); A0A453HGC3 (Uncharacterized protein); A0A453IS60 (Carboxypeptidase); A0A453IYV1 (Peptidase A1 domain-containing protein); A0A453J588 (Uncharacterized protein); A0A453KWF3 (Peptidase A1 domain-containing protein); A0A453KYQ1 (Peptidase A1 domain-containing protein); A0A453L0A5 (Uncharacterized protein); A0A453L429 (Uncharacterized protein); A0A453LCJ2 (Uncharacterized protein); A0A453LCW9 (Uncharacterized protein); A0A453M4Y0 (Peptidase A1 domain-containing protein); A0A453MTE0 (Uncharacterized protein); A0A453MUF5 (Carboxypeptidase); A0A453NNY4 (Glycosyltransferase); A0A453NPY9 (Carboxypeptidase); A0A453P546 (Carboxypeptidase); A0A453QCA0 (Uncharacterized protein); A0A453QTK1 (Uncharacterized protein); A0A453SC23 (FBD domain-containing protein); A0A453SFL9 (Uncharacterized protein); A0A453SZH7 (Uncharacterized protein) -> Serine carboxypeptidase, and Pepsin-like domain, plant
A0A452YLP8 (Uncharacterized protein); A0A453A0Z9 (Carboxypeptidase); A0A453AUN4 (Carboxypeptidase); A0A453B6K1 (Peptidase A1 domain-containing protein); A0A453BS32 (Peptidase A1 domain-containing protein); A0A453DI40 (Peptidase A1 domain-containing protein); A0A453FHU5 (Uncharacterized protein); A0A453FQJ4 (Uncharacterized protein); A0A453GPQ5 (Peptidase A1 domain-containing protein); A0A453IS60 (Carboxypeptidase); A0A453IYV1 (Peptidase A1 domain-containing protein); A0A453KWF3 (Peptidase A1 domain-containing protein); A0A453L0A5 (Uncharacterized protein); A0A453L429 (Uncharacterized protein); A0A453MUF5 (Carboxypeptidase); A0A453NPY9 (Carboxypeptidase); A0A453P546 (Carboxypeptidase); A0A453SC23 (FBD domain-containing protein); A0A453SFL9 (Uncharacterized protein) -> Mixed, incl. Serine carboxypeptidase, and Phytepsin
A0A452YLP8 (Uncharacterized protein); A0A453AUN4 (Carboxypeptidase); A0A453B6K1 (Peptidase A1 domain-containing protein); A0A453DI40 (Peptidase A1 domain-containing protein); A0A453FHU5 (Uncharacterized protein); A0A453IYV1 (Peptidase A1 domain-containing protein); A0A453KWF3 (Peptidase A1 domain-containing protein); A0A453L429 (Uncharacterized protein); A0A453MUF5 (Carboxypeptidase); A0A453NPY9 (Carboxypeptidase); A0A453P546 (Carboxypeptidase); A0A453SFL9 (Uncharacterized protein) -> Mixed, incl. Serine carboxypeptidases, histidine active site, and Phytepsin
A0A453B6K1 (Peptidase A1 domain-containing protein); A0A453DI40 (Peptidase A1 domain-containing protein); A0A453FHU5 (Uncharacterized protein); A0A453KWF3 (Peptidase A1 domain-containing protein); A0A453NPY9 (Carboxypeptidase) -> CND41-like, and Aspartyl protease
A0A453E4C2 (Uncharacterized protein); A0A453FCM4 (Glycosyltransferase); A0A453J588 (Uncharacterized protein); A0A453KYQ1 (Peptidase A1 domain-containing protein); A0A453LCJ2 (Uncharacterized protein); A0A453LCW9 (Uncharacterized protein); A0A453MTE0 (Uncharacterized protein); A0A453NNY4 (Glycosyltransferase); A0A453QTK1 (Uncharacterized protein); A0A453SZH7 (Uncharacterized protein) -> Serine carboxypeptidases, histidine active site, and Aspartyl protease
A0A453FCM4 (Glycosyltransferase); A0A453LCJ2 (Uncharacterized protein); A0A453LCW9 (Uncharacterized protein); A0A453MTE0 (Uncharacterized protein); A0A453NNY4 (Glycosyltransferase) -> Serine carboxypeptidases, histidine active site, and Quercetin 7-O-glucosyltransferase activity
A0A452ZDX9 (Uncharacterized protein); A0A453A104 (Carboxypeptidase); A0A453AH13 (Carboxypeptidase); A0A453C2U6 (Uncharacterized protein); A0A453EL74 (Uncharacterized protein); A0A453HAQ4 (Uncharacterized protein); A0A453KZ35 (Peptidase A1 domain-containing protein); A0A453KZW5 (Carboxypeptidase); A0A453L0D8 (Uncharacterized protein); A0A453NV80 (Uncharacterized protein); A0A453QPP9 (FBD domain-containing protein); A0A453R965 (F-box domain-containing protein) -> Serine carboxypeptidase, and Aspartyl protease
A0A453A104 (Carboxypeptidase); A0A453C2U6 (Uncharacterized protein); A0A453HAQ4 (Uncharacterized protein); A0A453KZ35 (Peptidase A1 domain-containing protein); A0A453L0D8 (Uncharacterized protein); A0A453NV80 (Uncharacterized protein); A0A453R965 (F-box domain-containing protein) -> Serine carboxypeptidase, and Aspartyl protease
A0A452XXJ1 (Uncharacterized protein); A0A452YKZ2 (Carboxypeptidase); A0A452ZJ42 (Carboxypeptidase); A0A452ZXZ3 (Uncharacterized protein); A0A453BCT1 (Peptidase A1 domain-containing protein); A0A453BD81 (Peptidase A1 domain-containing protein); A0A453DFY2 (Peptidase A1 domain-containing protein); A0A453F3G8 (Uncharacterized protein); A0A453F6C0 (Uncharacterized protein); A0A453GFC7 (Carboxypeptidase); A0A453HRI0 (Carboxypeptidase); A0A453IX13 (Carboxypeptidase); A0A453JUY2 (Peptidase A1 domain-containing protein); A0A453LBS0 (Peptidase A1 domain-containing protein); A0A453LR75 (Peptidase A1 domain-containing protein); A0A453MUM3 (Uncharacterized protein); A0A453N1T5 (Carboxypeptidase); A0A453NGW6 (Peptidase A1 domain-containing protein); A0A453QZL8 (Carboxypeptidase); A0A453RSN8 (Carboxypeptidase); A0A453T0L5 (Carboxypeptidase) -> Carboxypeptidase, and Saposin B type, region 2
A0A452XXJ1 (Uncharacterized protein); A0A452ZJ42 (Carboxypeptidase); A0A452ZXZ3 (Uncharacterized protein); A0A453DFY2 (Peptidase A1 domain-containing protein); A0A453F3G8 (Uncharacterized protein); A0A453F6C0 (Uncharacterized protein); A0A453HRI0 (Carboxypeptidase); A0A453LR75 (Peptidase A1 domain-containing protein); A0A453MUM3 (Uncharacterized protein); A0A453RSN8 (Carboxypeptidase); A0A453T0L5 (Carboxypeptidase) -> Saposin B type, region 2, and Carboxypeptidase
A0A452ZJ42 (Carboxypeptidase); A0A452ZXZ3 (Uncharacterized protein); A0A453F3G8 (Uncharacterized protein); A0A453F6C0 (Uncharacterized protein); A0A453RSN8 (Carboxypeptidase); A0A453T0L5 (Carboxypeptidase) -> Mixed, incl. Saposin-like type B, region 1, and Phytepsin
A0A453BD81 (Peptidase A1 domain-containing protein); A0A453GFC7 (Carboxypeptidase); A0A453IX13 (Carboxypeptidase); A0A453JUY2 (Peptidase A1 domain-containing protein); A0A453LBS0 (Peptidase A1 domain-containing protein); A0A453N1T5 (Carboxypeptidase) -> Eukaryotic aspartyl protease, and Carboxypeptidase
A0A453AGG5 (Peptidase A1 domain-containing protein); A0A453LFH1 (Protein kinase domain-containing protein); A0A453LHR5 (Peptidase A1 domain-containing protein); A0A453P6X7 (Protein kinase domain-containing protein); A0A453SHD8 (Protein kinase domain-containing protein); A0A453T986 (Peptidase A1 domain-containing protein) -> Aspartyl protease, and Serine/threonine-protein kinase
A0A452XDU2 (Uncharacterized protein); A0A452XEM0 (Uncharacterized protein); A0A452YPM1 (Cytochrome c oxidase subunit 1); A0A453BE47 (Complex1_49kDa domain-containing protein); A0A453C0N9 (Proton_antipo_M domain-containing protein); A0A453DFA8 (Uncharacterized protein); A0A453DNV0 (CYTB_NTER domain-containing protein); A0A453FTT7 (Cytochrome c oxidase subunit 3); A0A453G3Z6 (Proton_antipo_M domain-containing protein); A0A453HTU0 (COX2_TM domain-containing protein); A0A453I7G9 (Uncharacterized protein); A0A453LIF2 (Proton_antipo_M domain-containing protein); A0A453P6D3 (Uncharacterized protein); A0A453RI80 (Complex1_30kDa domain-containing protein); A0A453T0C7 (Rieske domain-containing protein) -> Mixed, incl. Electron transporter, transferring electrons within cytochrome b6/f complex of photosystem II activity, and NADH-quinone oxidoreductase, chain M/4
A0A452XDU2 (Uncharacterized protein); A0A453BE47 (Complex1_49kDa domain-containing protein); A0A453DFA8 (Uncharacterized protein); A0A453I7G9 (Uncharacterized protein); A0A453P6D3 (Uncharacterized protein) -> Mixed, incl. NADH-plastoquinone oxidoreductase, subunit I, and NADH:ubiquinone oxidoreductase, subunit 1, conserved site
A0A452XB46 (FBA_3 domain-containing protein); A0A452XDS5 (F-box domain-containing protein); A0A452XXR5 (Reticulon-like protein); A0A452ZBS3 (Uncharacterized protein); A0A453ABQ8 (Uncharacterized protein); A0A453AJL4 (F-box domain-containing protein); A0A453B9M3 (HVA22-like protein); A0A453BPB0 (HTH myb-type domain-containing protein); A0A453DC65 (F-box domain-containing protein); A0A453DEH4 (Zinc_ribbon_10 domain-containing protein); A0A453E9N0 (zf-4CXXC_R1 domain-containing protein); A0A453EAK1 (DUF295 domain-containing protein); A0A453EAN8 (F-box domain-containing protein); A0A453EHI8 (Reticulon-like protein); A0A453EY25 (Protein ROOT HAIR DEFECTIVE 3 homolog); A0A453F5V8 (DUF295 domain-containing protein); A0A453FGU1 (Uncharacterized protein); A0A453FGU6 (HVA22-like protein); A0A453G8X9 (Uncharacterized protein); A0A453GIE9 (FBA_3 domain-containing protein); A0A453GJB9 (F-box domain-containing protein); A0A453GJW9 (Uncharacterized protein); A0A453GLX7 (F-box domain-containing protein); A0A453HD82 (DUF295 domain-containing protein); A0A453HD92 (DUF295 domain-containing protein); A0A453HN23 (HVA22-like protein); A0A453HU84 (HVA22-like protein); A0A453HXU8 (BHLH domain-containing protein); A0A453IJY6 (F-box domain-containing protein); A0A453IWC8 (F-box domain-containing protein); A0A453JJA6 (DUF295 domain-containing protein); A0A453JMB2 (DUF295 domain-containing protein); A0A453JR42 (GB1/RHD3-type G domain-containing protein); A0A453JSY9 (HVA22-like protein); A0A453JUC9 (HTH myb-type domain-containing protein); A0A453K9F0 (HVA22-like protein); A0A453KYI5 (HVA22-like protein); A0A453L2K0 (F-box domain-containing protein); A0A453LWC5 (HTH myb-type domain-containing protein); A0A453N3P4 (DUF295 domain-containing protein); A0A453P4P3 (Zinc_ribbon_10 domain-containing protein); A0A453PJV4 (HVA22-like protein); A0A453PVC1 (Uncharacterized protein); A0A453PVC2 (DUF295 domain-containing protein); A0A453Q726 (Uncharacterized protein); A0A453QNA4 (DUF295 domain-containing protein); A0A453QNP0 (Uncharacterized protein); A0A453QYD7 (F-box domain-containing protein); A0A453R189 (Uncharacterized protein); A0A453R6B0 (DUF295 domain-containing protein); A0A453R6B1 (HVA22-like protein); A0A453RE30 (HVA22-like protein); A0A453T2E8 (Uncharacterized protein); A0A453T2F8 (F-box domain-containing protein); A0A453T4P0 (F-box domain-containing protein); A0A453T4P8 (FBA_3 domain-containing protein); A0A453T4Q1 (F-box domain-containing protein); A0A453T4Q2 (F-box domain-containing protein) -> Mixed, incl. Endoplasmic reticulum organization, and TB2/DP1, HVA22 family
